Folate biosynthesis - Rhodococcus jostii
KEGG pathway rha00790
Organism: Rhodococcus jostii (Prokaryotes > Bacteria > Actinomycetota > Rhodococcus)
Derived from the reference map by orthology, which does not show that the pathway is active here.
Class: Metabolism > Metabolism of cofactors and vitamins

Tetrahydrofolate biosynthesis, GTP => THF (module M00126, complete in this genome)
1) GTP => Formamidopyrimidine nucleoside triphosphate. GTP + H2O <=> Formamidopyrimidine nucleoside triphosphate (R00428, EC 3.5.4.16). Catalysed by GTP cyclohydrolase IA: RHA1_ro04408, RHA1_ro10349, RHA1_ro08281.
2) Formamidopyrimidine nucleoside triphosphate => 2,5-Diaminopyrimidine nucleoside triphosphate. Formamidopyrimidine nucleoside triphosphate + H2O <=> 2,5-Diaminopyrimidine nucleoside triphosphate + Formate (R05046, EC 3.5.4.16). Catalysed by GTP cyclohydrolase IA: RHA1_ro04408, RHA1_ro10349, RHA1_ro08281.
3) 2,5-Diaminopyrimidine nucleoside triphosphate <=> 2,5-Diamino-6-(5'-triphosphoryl-3',4'-trihydroxy-2'-oxopentyl)-amino-4-oxopyrimidine (R05048, EC 3.5.4.16). Catalysed by GTP cyclohydrolase IA: RHA1_ro04408, RHA1_ro10349, RHA1_ro08281.
4) 2,5-Diamino-6-(5'-triphosphoryl-3',4'-trihydroxy-2'-oxopentyl)-amino-4-oxopyrimidine => 7,8-Dihydroneopterin 3'-triphosphate. 7,8-Dihydroneopterin 3'-triphosphate + H2O <=> 2,5-Diamino-6-(5'-triphosphoryl-3',4'-trihydroxy-2'-oxopentyl)-amino-4-oxopyrimidine (R04639, EC 3.5.4.16). Catalysed by GTP cyclohydrolase IA: RHA1_ro04408, RHA1_ro10349, RHA1_ro08281.
5) 7,8-Dihydroneopterin 3'-triphosphate => Dihydroneopterin phosphate. Reaction R04638. No gene is listed for this step.
6) Dihydroneopterin phosphate => 7,8-Dihydroneopterin. Reaction R04621. No gene is listed for this step.
* Alternative to steps 5-6: 7,8-Dihydroneopterin 3'-triphosphate => 7,8-Dihydroneopterin. 7,8-Dihydroneopterin 3'-triphosphate + 3 H2O <=> 7,8-Dihydroneopterin + 3 Orthophosphate (R04620, EC 3.1.3.1). Catalysed by alkaline phosphatase D: RHA1_ro05554.
7) 7,8-Dihydroneopterin => 6-(Hydroxymethyl)-7,8-dihydropterin. 7,8-Dihydroneopterin <=> Glycolaldehyde + 6-(Hydroxymethyl)-7,8-dihydropterin (R03504, EC 4.1.2.25). Catalysed by 7,8-dihydroneopterin aldolase/epimerase/oxygenase: RHA1_ro04410.
8) 6-(Hydroxymethyl)-7,8-dihydropterin => 6-Hydroxymethyl-7,8-dihydropterin diphosphate. ATP + 6-(Hydroxymethyl)-7,8-dihydropterin <=> AMP + 6-Hydroxymethyl-7,8-dihydropterin diphosphate (R03503, EC 2.7.6.3). Catalysed by 2-amino-4-hydroxy-6-hydroxymethyldihydropteridine diphosphokinase: RHA1_ro04411.
9) From the product of step 7: 6-(Hydroxymethyl)-7,8-dihydropterin => Dihydropteroate. 6-(Hydroxymethyl)-7,8-dihydropterin + 4-Aminobenzoate <=> Dihydropteroate + H2O (R03066, EC 2.5.1.15). Catalysed by dihydropteroate synthase: RHA1_ro04409, RHA1_ro01825, RHA1_ro05968.
10) From the product of step 8: 6-Hydroxymethyl-7,8-dihydropterin diphosphate => Dihydropteroate. 6-Hydroxymethyl-7,8-dihydropterin diphosphate + 4-Aminobenzoate <=> Diphosphate + Dihydropteroate (R03067, EC 2.5.1.15). Catalysed by dihydropteroate synthase: RHA1_ro04409, RHA1_ro01825, RHA1_ro05968.
11) Dihydropteroate => Dihydrofolate. ATP + Dihydropteroate + L-Glutamate <=> ADP + Orthophosphate + Dihydrofolate (R02237, EC 6.3.2.12, 6.3.2.17). Catalysed by dihydrofolate synthase / folylpolyglutamate synthase: RHA1_ro01317.
12) Dihydrofolate <=> Tetrahydrofolate. Tetrahydrofolate + NAD+ <=> Dihydrofolate + NADH + H+ (R00936, EC 1.5.1.3). Catalysed by dihydrofolate reductase: RHA1_ro02249. Alternatively: Tetrahydrofolate + NADP+ <=> Dihydrofolate + NADPH + H+ (R00939, EC 1.5.1.3). Catalysed by dihydrofolate reductase: RHA1_ro02249.

Molybdenum cofactor biosynthesis, GTP => molybdenum cofactor (module M00880, partly present)
1) GTP => (8S)-3',8-Cyclo-7,8-dihydroguanosine 5'-triphosphate. GTP + S-Adenosyl-L-methionine + Reduced acceptor <=> (8S)-3',8-Cyclo-7,8-dihydroguanosine 5'-triphosphate + 5'-Deoxyadenosine + L-Methionine + Acceptor (R09394, EC 4.1.99.22). Catalysed by GTP 3',8-cyclase: RHA1_ro06429.
2) (8S)-3',8-Cyclo-7,8-dihydroguanosine 5'-triphosphate => Precursor Z. (8S)-3',8-Cyclo-7,8-dihydroguanosine 5'-triphosphate + H2O <=> Precursor Z + Diphosphate (R11372, EC 4.6.1.17). Catalysed by cyclic pyranopterin monophosphate synthase: RHA1_ro06427.
3) Precursor Z => Molybdopterin. Precursor Z + 2 Thiocarboxy-[sulfur-carrier protein] <=> Molybdopterin + 2 Sulfur-carrier protein (R09395, EC 2.8.1.12). Catalysed by molybdopterin synthase catalytic subunit: RHA1_ro06426.
4) Molybdopterin => Adenylated molybdopterin. Reaction R09726. No gene is listed for this step.
5) Adenylated molybdopterin => Molybdoenzyme molybdenum cofactor. Adenylated molybdopterin + Molybdate <=> Molybdoenzyme molybdenum cofactor + AMP + H2O (R09735, EC 2.10.1.1). Catalysed by molybdopterin molybdotransferase: RHA1_ro05633, RHA1_ro06428.

Further reactions
* GTP => 2,5-Diamino-6-(5-phospho-D-ribosylamino)pyrimidin-4(3H)-one. GTP + 4 H2O <=> Formate + 2,5-Diamino-6-(5-phospho-D-ribosylamino)pyrimidin-4(3H)-one + 2 Orthophosphate (R00425, EC 3.5.4.25). Catalysed by 3,4-dihydroxy 2-butanone 4-phosphate synthase / GTP cyclohydrolase II: RHA1_ro11048, ribA (RHA1_ro07170).
* 7,8-Dihydroneopterin => 7,8-Dihydroxanthopterin. 7,8-Dihydroneopterin + Oxygen <=> 7,8-Dihydroxanthopterin + Formate + Glycolaldehyde (R11037, EC 1.13.11.81). Catalysed by 7,8-dihydroneopterin aldolase/epimerase/oxygenase: RHA1_ro04410.
* 7,8-Dihydroneopterin <=> 7,8-Dihydromonapterin (R11073, EC 5.1.99.8). Catalysed by 7,8-dihydroneopterin aldolase/epimerase/oxygenase: RHA1_ro04410.
* Dihydrofolate <=> Folate. Dihydrofolate + NAD+ <=> Folate + NADH + H+ (R02235, EC 1.5.1.3). Catalysed by dihydrofolate reductase: RHA1_ro02249.
* Folate => Tetrahydrofolate. Tetrahydrofolate + 2 NAD+ <=> Folate + 2 NADH + 2 H+ (R00937, EC 1.5.1.3). Catalysed by dihydrofolate reductase: RHA1_ro02249.
* Tetrahydrofolate <=> THF-L-glutamate. ATP + Tetrahydrofolate + L-Glutamate <=> ADP + Orthophosphate + THF-L-glutamate (R00942, EC 6.3.2.17). Catalysed by dihydrofolate synthase / folylpolyglutamate synthase: RHA1_ro01317.
* Folate => Tetrahydrofolate. Tetrahydrofolate + 2 NADP+ <=> Folate + 2 NADPH + 2 H+ (R00940, EC 1.5.1.3). Catalysed by dihydrofolate reductase: RHA1_ro02249.
* Dihydrofolate <=> Folate. Dihydrofolate + NADP+ <=> Folate + NADPH + H+ (R02236, EC 1.5.1.3). Catalysed by dihydrofolate reductase: RHA1_ro02249.
* 4a-Hydroxytetrahydrobiopterin => Dihydrobiopterin. 4a-Hydroxytetrahydrobiopterin <=> Dihydrobiopterin + H2O (R04734, EC 4.2.1.96). Catalysed by 4a-hydroxytetrahydrobiopterin dehydratase: RHA1_ro05930.
* 7,8-Dihydrobiopterin => Tetrahydrobiopterin. Tetrahydrobiopterin + NADP+ <=> 7,8-Dihydrobiopterin + NADPH + H+ (R11765, EC 1.5.1.3). Catalysed by dihydrofolate reductase: RHA1_ro02249.
* Chorismate => 4-Amino-4-deoxychorismate. Chorismate + L-Glutamine <=> 4-Amino-4-deoxychorismate + L-Glutamate (R01716, EC 2.6.1.85). Catalysed by para-aminobenzoate synthetase component II: trpG (RHA1_ro03695); para-aminobenzoate synthetase: RHA1_ro06665, RHA1_ro06106.
* 4-Amino-4-deoxychorismate => 4-Aminobenzoate. 4-Amino-4-deoxychorismate <=> 4-Aminobenzoate + Pyruvate (R05553, EC 4.1.3.38). Catalysed by 4-amino-4-deoxychorismate lyase: RHA1_ro04846, RHA1_ro01826.
* THF-polyglutamate <=> THF-polyglutamate. ATP + THF-polyglutamate(n) + L-Glutamate <=> ADP + Orthophosphate + THF-polyglutamate(n+1) (R04241, EC 6.3.2.17). Catalysed by dihydrofolate synthase / folylpolyglutamate synthase: RHA1_ro01317.

Modules complete in this genome
* Tetrahydrofolate biosynthesis, GTP => THF (M00126)
